# Folate transport and metabolism - Ornithinimicrobium pratense
KEGG pathway serw04981
Organism: Ornithinimicrobium pratense (Prokaryotes > Bacteria > Actinomycetota > Ornithinimicrobium)
Projected from a reference pathway through KEGG orthologs, so not all of it need apply to this organism.
Class: Organismal Systems > Digestive system

Genes:
  FY030_02280: 5-formyltetrahydrofolate cyclo-ligase [K01934; EC 6.3.3.2]
  FY030_10600: NUDIX domain-containing protein [K00287; EC 1.5.1.3]
  FY030_02990: serine hydroxymethyltransferase [K00600; EC 2.1.2.1]
  FY030_10595: thymidylate synthase [K00560; EC 2.1.1.45]
